Pathway: Basal transcription factors - Pichia kudriavzevii
KEGG pathway pkz03022
Organism: Pichia kudriavzevii (Eukaryotes > Fungi > Ascomycetes > Pichiomycetes)
Derived from the reference map by orthology, which does not show that the pathway is active here.
Class: Genetic Information Processing > Transcription

Genes
C5L36_0A02500: uncharacterized protein [K03122]
C5L36_0D05100: uncharacterized protein [K03123]
C5L36_0D02260: uncharacterized protein [K03124]
C5L36_0D02510: uncharacterized protein [K03120]
C5L36_0C06750: uncharacterized protein [K23358; EC 2.3.1.48]
C5L36_0A03100: uncharacterized protein [K03128]
C5L36_0E05060: uncharacterized protein [K03132]
C5L36_0A07740: uncharacterized protein [K14649]
C5L36_0B07420: uncharacterized protein [K14650]
C5L36_0B09700: uncharacterized protein [K03134]
C5L36_0B12140: uncharacterized protein [K03130]
C5L36_0A04330: uncharacterized protein [K03126]
C5L36_0D02310: uncharacterized protein [K03131]
C5L36_0B11870: uncharacterized protein [K03133]
C5L36_0C11430: uncharacterized protein [K03140]
C5L36_0B10920: uncharacterized protein [K03127]
C5L36_0A02270: uncharacterized protein [K14651]
C5L36_0A10960: uncharacterized protein [K03136]
C5L36_0B05420: uncharacterized protein [K03137]
C5L36_0C10980: uncharacterized protein [K03138]
C5L36_0E01150: uncharacterized protein [K03139; EC 5.6.2.-]
C5L36_0B11230: uncharacterized protein [K03141]
C5L36_0A10610: uncharacterized protein [K03142]
C5L36_0C09070: uncharacterized protein [K03143]
C5L36_0D03540: uncharacterized protein [K03144]
C5L36_0B08890: uncharacterized protein [K10843; EC 5.6.2.4]
C5L36_0B09200: uncharacterized protein [K10844; EC 5.6.2.3]
C5L36_0A02660: uncharacterized protein [K10845]
C5L36_0C06190: uncharacterized protein [K02202; EC 2.7.11.22, 2.7.11.23]
C5L36_0D02730: uncharacterized protein [K10842]
C5L36_0B06580: uncharacterized protein [K06634]
